Pathway: Primary bile acid biosynthesis - Pyrgilauda ruficollis (rufous-necked snowfinch)
KEGG pathway pruf00120
Organism: Pyrgilauda ruficollis (rufous-necked snowfinch) (Eukaryotes > Animals > Birds > Passeriformes)
Projected from a reference pathway through KEGG orthologs, so not all of it need apply to this organism.
Class: Metabolism > Lipid metabolism

Bile acids are steroid carboxylic acids derived from cholesterol in vertebrates. The primary bile acids, cholic acid and chenodeoxycholic acid, are synthesized in the liver and conjugated with taurine or glycine before secretion via bile into the intestine. The conversion from cholesterol to cholic and chenodeoxycholic acids involves four steps: 1) the initiation of synthesis by 7alpha-hydroxylation of sterol precursors, 2) further modifications to the ring structures, 3) side-chain oxidation and shortening (cleavage) by three carbons, and 4) conjugation of the bile acid with taurine or glycine.

beta-Oxidation, peroxisome, tri/dihydroxycholestanoyl-CoA => choloyl/chenodeoxycholoyl-CoA (module M00862, complete in this genome):
Step 1: (25S)-3alpha,7alpha,12alpha-Trihydroxy-5beta-cholestan-26-oyl-CoA => (24E)-3alpha,7alpha,12alpha-Trihydroxy-5beta-cholest-24-enoyl-CoA. (25S)-3alpha,7alpha,12alpha-Trihydroxy-5beta-cholestan-26-oyl-CoA + Acceptor <=> (24E)-3alpha,7alpha,12alpha-Trihydroxy-5beta-cholest-24-enoyl-CoA + Reduced acceptor (R08735, EC 1.17.99.3). Catalysed by 3alpha,7alpha,12alpha-trihydroxy-5beta-cholestanoyl-CoA 24-hydroxylase: ACOX2 (121350699).
Step 2: (24E)-3alpha,7alpha,12alpha-Trihydroxy-5beta-cholest-24-enoyl-CoA => (24R,25R)-3alpha,7alpha,12alpha,24-Tetrahydroxy-5beta-cholestanoyl-CoA. (24R,25R)-3alpha,7alpha,12alpha,24-Tetrahydroxy-5beta-cholestanoyl-CoA <=> (24E)-3alpha,7alpha,12alpha-Trihydroxy-5beta-cholest-24-enoyl-CoA + H2O (R04813, EC 4.2.1.107). Catalysed by (3R)-3-hydroxyacyl-CoA dehydrogenase / 3a,7a,12a-trihydroxy-5b-cholest-24-enoyl-CoA hydratase / enoyl-CoA hydratase 2: HSD17B4 (121362562).
Step 3: (24R,25R)-3alpha,7alpha,12alpha,24-Tetrahydroxy-5beta-cholestanoyl-CoA => 3alpha,7alpha,12alpha-Trihydroxy-5beta-24-oxocholestanoyl-CoA. (24R,25R)-3alpha,7alpha,12alpha,24-Tetrahydroxy-5beta-cholestanoyl-CoA + NAD+ <=> 3alpha,7alpha,12alpha-Trihydroxy-5beta-24-oxocholestanoyl-CoA + NADH + H+ (R04812, EC 1.1.1.-). Catalysed by (3R)-3-hydroxyacyl-CoA dehydrogenase / 3a,7a,12a-trihydroxy-5b-cholest-24-enoyl-CoA hydratase / enoyl-CoA hydratase 2: HSD17B4.
Step 4: 3alpha,7alpha,12alpha-Trihydroxy-5beta-24-oxocholestanoyl-CoA => Choloyl-CoA. Propanoyl-CoA + Choloyl-CoA <=> CoA + 3alpha,7alpha,12alpha-Trihydroxy-5beta-24-oxocholestanoyl-CoA (R03719, EC 2.3.1.176). Catalysed by sterol carrier protein 2: SCP2 (121362102).
Step 5: New starting compound: (25S)-3alpha,7alpha-Dihydroxy-5beta-cholestanoyl-CoA => (24E)-3alpha,7alpha-Dihydroxy-5beta-cholest-24-enoyl-CoA. (25S)-3alpha,7alpha-Dihydroxy-5beta-cholestanoyl-CoA + Acceptor <=> (24E)-3alpha,7alpha-Dihydroxy-5beta-cholest-24-enoyl-CoA + Reduced acceptor (R08740, EC 1.17.99.3). Catalysed by 3alpha,7alpha,12alpha-trihydroxy-5beta-cholestanoyl-CoA 24-hydroxylase: ACOX2.
Step 6: (24E)-3alpha,7alpha-Dihydroxy-5beta-cholest-24-enoyl-CoA => (24R,25R)-3alpha,7alpha,24-Trihydroxy-5beta-cholestanoyl-CoA. (24E)-3alpha,7alpha-Dihydroxy-5beta-cholest-24-enoyl-CoA + H2O <=> (24R,25R)-3alpha,7alpha,24-Trihydroxy-5beta-cholestanoyl-CoA (R04809, EC 4.2.1.107). Catalysed by (3R)-3-hydroxyacyl-CoA dehydrogenase / 3a,7a,12a-trihydroxy-5b-cholest-24-enoyl-CoA hydratase / enoyl-CoA hydratase 2: HSD17B4.
Step 7: (24R,25R)-3alpha,7alpha,24-Trihydroxy-5beta-cholestanoyl-CoA => 3alpha,7alpha-Dihydroxy-5beta-24-oxocholestanoyl-CoA. (24R,25R)-3alpha,7alpha,24-Trihydroxy-5beta-cholestanoyl-CoA + NAD+ <=> 3alpha,7alpha-Dihydroxy-5beta-24-oxocholestanoyl-CoA + NADH + H+ (R04810, EC 1.1.1.-). Catalysed by (3R)-3-hydroxyacyl-CoA dehydrogenase / 3a,7a,12a-trihydroxy-5b-cholest-24-enoyl-CoA hydratase / enoyl-CoA hydratase 2: HSD17B4.
Step 8: 3alpha,7alpha-Dihydroxy-5beta-24-oxocholestanoyl-CoA => Chenodeoxycholoyl-CoA. Propanoyl-CoA + Chenodeoxycholoyl-CoA <=> CoA + 3alpha,7alpha-Dihydroxy-5beta-24-oxocholestanoyl-CoA (R04811, EC 2.3.1.176). Catalysed by sterol carrier protein 2: SCP2.

Bile acid biosynthesis, cholesterol => cholate/chenodeoxycholate (module M00104, partly present):
Step 1: Cholesterol => 7alpha-Hydroxycholesterol. Cholesterol + Oxygen + [Reduced NADPH---hemoprotein reductase] <=> 7alpha-Hydroxycholesterol + [Oxidized NADPH---hemoprotein reductase] + H2O (R01463, EC 1.14.14.23). Catalysed by cholesterol 7alpha-monooxygenase: 121356849.
Step 2: 7alpha-Hydroxycholesterol => 7alpha-Hydroxycholest-4-en-3-one. 7alpha-Hydroxycholesterol + NAD+ <=> 7alpha-Hydroxycholest-4-en-3-one + NADH + H+ (R04263, EC 1.1.1.181). Catalysed by cholest-5-ene-3beta,7alpha-diol 3beta-dehydrogenase: 121361860.
Step 3: 7alpha-Hydroxycholest-4-en-3-one => 4-Cholesten-7alpha,12alpha-diol-3-one. 7alpha-Hydroxycholest-4-en-3-one + [Reduced NADPH---hemoprotein reductase] + Oxygen <=> 4-Cholesten-7alpha,12alpha-diol-3-one + [Oxidized NADPH---hemoprotein reductase] + H2O (R04826, EC 1.14.14.139). Catalysed by sterol 12-alpha-hydroxylase: 121365741.
Step 4: 4-Cholesten-7alpha,12alpha-diol-3-one => 7alpha,12alpha-Dihydroxy-5beta-cholestan-3-one. 7alpha,12alpha-Dihydroxy-5beta-cholestan-3-one + NADP+ <=> 4-Cholesten-7alpha,12alpha-diol-3-one + NADPH + H+ (R04823, EC 1.3.1.3). Catalysed by 3-oxo-5-beta-steroid 4-dehydrogenase: AKR1D1 (121364338).
Step 5: 7alpha,12alpha-Dihydroxy-5beta-cholestan-3-one => 3alpha,7alpha,12alpha-Trihydroxy-5beta-cholestane. Reaction R04824 or R04825. No gene is listed for this step.
Step 6: 3alpha,7alpha,12alpha-Trihydroxy-5beta-cholestane => 3alpha,7alpha,12alpha,26-Tetrahydroxy-5beta-cholestane. 3alpha,7alpha,12alpha-Trihydroxy-5beta-cholestane + Oxygen + 2 H+ + 2 Reduced adrenal ferredoxin <=> 3alpha,7alpha,12alpha,26-Tetrahydroxy-5beta-cholestane + H2O + 2 Oxidized adrenal ferredoxin (R04807, EC 1.14.15.15). Catalysed by cholestanetriol 26-monooxygenase: 121356764.
Step 7: 3alpha,7alpha,12alpha,26-Tetrahydroxy-5beta-cholestane <=> 3alpha,7alpha,12alpha-Trihydroxy-5beta-cholestan-26-al (R08759, EC 1.14.15.15). Catalysed by cholestanetriol 26-monooxygenase: 121356764.
Step 8: 3alpha,7alpha,12alpha-Trihydroxy-5beta-cholestan-26-al => 3alpha,7alpha,12alpha-Trihydroxy-5beta-cholestanoate. 3alpha,7alpha,12alpha-Trihydroxy-5beta-cholestan-26-al + Oxygen + 2 H+ + 2 Reduced adrenal ferredoxin <=> 3alpha,7alpha,12alpha-Trihydroxy-5beta-cholestanoate + H2O + 2 Oxidized adrenal ferredoxin (R08761, EC 1.14.15.15). Catalysed by cholestanetriol 26-monooxygenase: 121356764.
Step 9: 3alpha,7alpha,12alpha-Trihydroxy-5beta-cholestanoate => (25R)-3alpha,7alpha,12alpha-Trihydroxy-5beta-cholestan-26-oyl-CoA. Reaction R08733. No gene is listed for this step.
Step 10: (25R)-3alpha,7alpha,12alpha-Trihydroxy-5beta-cholestan-26-oyl-CoA <=> (25S)-3alpha,7alpha,12alpha-Trihydroxy-5beta-cholestan-26-oyl-CoA (R08734, EC 5.1.99.4). Catalysed by alpha-methylacyl-CoA racemase: AMACR (121365773).
Step 11: (25S)-3alpha,7alpha,12alpha-Trihydroxy-5beta-cholestan-26-oyl-CoA => (24E)-3alpha,7alpha,12alpha-Trihydroxy-5beta-cholest-24-enoyl-CoA. Reaction R08735 (ACOX2), as in step 1 of module M00862.
Step 12: (24E)-3alpha,7alpha,12alpha-Trihydroxy-5beta-cholest-24-enoyl-CoA => (24R,25R)-3alpha,7alpha,12alpha,24-Tetrahydroxy-5beta-cholestanoyl-CoA. Reaction R04813 (HSD17B4), as in step 2 of module M00862.
Step 13: (24R,25R)-3alpha,7alpha,12alpha,24-Tetrahydroxy-5beta-cholestanoyl-CoA => 3alpha,7alpha,12alpha-Trihydroxy-5beta-24-oxocholestanoyl-CoA. Reaction R04812 (HSD17B4), as in step 3 of module M00862.
Step 14: 3alpha,7alpha,12alpha-Trihydroxy-5beta-24-oxocholestanoyl-CoA => Choloyl-CoA. Reaction R03719 (SCP2), as in step 4 of module M00862.
Step 15: Choloyl-CoA => Cholic acid. Choloyl-CoA + H2O <=> Cholic acid + CoA (R07296, EC 3.1.2.27). Catalysed by bile acid-CoA:amino acid N-acyltransferase: 121355202; acyl-CoA thioesterase 8: ACOT8 (121359677).
Step 16: From the product of step 2: 7alpha-Hydroxycholest-4-en-3-one => 7alpha-Hydroxy-5beta-cholestan-3-one. 7alpha-Hydroxy-5beta-cholestan-3-one + NADP+ <=> 7alpha-Hydroxycholest-4-en-3-one + NADPH + H+ (R04817, EC 1.3.1.3). Catalysed by 3-oxo-5-beta-steroid 4-dehydrogenase: AKR1D1.
Step 17: 7alpha-Hydroxy-5beta-cholestan-3-one => 3alpha,7alpha-Dihydroxy-5beta-cholestane. Reaction R04818 or R04819. No gene is listed for this step.
Step 18: 3alpha,7alpha-Dihydroxy-5beta-cholestane => 3alpha,7alpha,26-Trihydroxy-5beta-cholestane. 3alpha,7alpha-Dihydroxy-5beta-cholestane + Oxygen + 2 H+ + 2 Reduced adrenal ferredoxin <=> 3alpha,7alpha,26-Trihydroxy-5beta-cholestane + H2O + 2 Oxidized adrenal ferredoxin (R04806, EC 1.14.15.15). Catalysed by cholestanetriol 26-monooxygenase: 121356764.
Step 19: 3alpha,7alpha,26-Trihydroxy-5beta-cholestane <=> 3alpha,7alpha-Dihydroxy-5beta-cholestan-26-al (R08758, EC 1.14.15.15). Catalysed by cholestanetriol 26-monooxygenase: 121356764.
Step 20: 3alpha,7alpha-Dihydroxy-5beta-cholestan-26-al => 3alpha,7alpha-Dihydroxy-5beta-cholestanate. 3alpha,7alpha-Dihydroxy-5beta-cholestan-26-al + Oxygen + 2 H+ + 2 Reduced adrenal ferredoxin <=> 3alpha,7alpha-Dihydroxy-5beta-cholestanate + H2O + 2 Oxidized adrenal ferredoxin (R08760, EC 1.14.15.15). Catalysed by cholestanetriol 26-monooxygenase: 121356764.
Step 21: 3alpha,7alpha-Dihydroxy-5beta-cholestanate => (25R)-3alpha,7alpha-Dihydroxy-5beta-cholestanoyl-CoA. Reaction R08738. No gene is listed for this step.
Step 22: (25R)-3alpha,7alpha-Dihydroxy-5beta-cholestanoyl-CoA <=> (25S)-3alpha,7alpha-Dihydroxy-5beta-cholestanoyl-CoA (R08739, EC 5.1.99.4). Catalysed by alpha-methylacyl-CoA racemase: AMACR.
Step 23: (25S)-3alpha,7alpha-Dihydroxy-5beta-cholestanoyl-CoA => (24E)-3alpha,7alpha-Dihydroxy-5beta-cholest-24-enoyl-CoA. Reaction R08740 (ACOX2), as in step 5 of module M00862.
Step 24: (24E)-3alpha,7alpha-Dihydroxy-5beta-cholest-24-enoyl-CoA => (24R,25R)-3alpha,7alpha,24-Trihydroxy-5beta-cholestanoyl-CoA. Reaction R04809 (HSD17B4), as in step 6 of module M00862.
Step 25: (24R,25R)-3alpha,7alpha,24-Trihydroxy-5beta-cholestanoyl-CoA => 3alpha,7alpha-Dihydroxy-5beta-24-oxocholestanoyl-CoA. Reaction R04810 (HSD17B4), as in step 7 of module M00862.
Step 26: 3alpha,7alpha-Dihydroxy-5beta-24-oxocholestanoyl-CoA => Chenodeoxycholoyl-CoA. Reaction R04811 (SCP2), as in step 8 of module M00862.
Step 27: Chenodeoxycholoyl-CoA => Chenodeoxycholate. Chenodeoxycholate + CoA <=> Chenodeoxycholoyl-CoA + H2O (R03974, EC 3.1.2.27). Catalysed by bile acid-CoA:amino acid N-acyltransferase: 121355202; acyl-CoA thioesterase 8: ACOT8.

Conjugated bile acid biosynthesis, cholate => taurocholate/glycocholate (module M00106, partly present):
Step 1: Cholic acid => Choloyl-CoA. Reaction R02794. No gene is listed for this step.
Step 2: Choloyl-CoA => Taurocholate. Choloyl-CoA + Taurine <=> CoA + Taurocholate (R03720, EC 2.3.1.65). Catalysed by bile acid-CoA:amino acid N-acyltransferase: 121355202.
Step 3: From the product of step 1: Choloyl-CoA => Glycocholate. Choloyl-CoA + Glycine <=> CoA + Glycocholate (R03718, EC 2.3.1.65). Catalysed by bile acid-CoA:amino acid N-acyltransferase: 121355202.

Further reactions:
  Cholesterol => Cerebrosterol. Cholesterol + [Reduced NADPH---hemoprotein reductase] + Oxygen <=> Cerebrosterol + [Oxidized NADPH---hemoprotein reductase] + H2O (R07207, EC 1.14.14.25). Catalysed by cholesterol 24-hydroxylase: 121358280.
  Cerebrosterol => (24S)-Cholest-5-ene-3beta,7alpha,24-triol. Cerebrosterol + [Reduced NADPH---hemoprotein reductase] + Oxygen <=> (24S)-Cholest-5-ene-3beta,7alpha,24-triol + [Oxidized NADPH---hemoprotein reductase] + H2O (R07208, EC 1.14.14.26). Catalysed by 24-hydroxycholesterol 7alpha-hydroxylase: 121360840.
  (24S)-Cholest-5-ene-3beta,7alpha,24-triol => 7alpha,24-Dihydroxy-4-cholesten-3-one. (24S)-Cholest-5-ene-3beta,7alpha,24-triol + NAD+ <=> 7alpha,24-Dihydroxy-4-cholesten-3-one + NADH + H+ (R08721, EC 1.1.1.181). Catalysed by cholest-5-ene-3beta,7alpha-diol 3beta-dehydrogenase: 121361860.
  Cholesterol => 25-Hydroxycholesterol. Cholesterol + Reduced acceptor + Oxygen <=> 25-Hydroxycholesterol + Acceptor + H2O (R07218, EC 1.14.99.38). Catalysed by cholesterol 25-hydroxylase: CH25H (121350187).
  25-Hydroxycholesterol => Cholest-5-ene-3beta,7alpha,25-triol. 25-Hydroxycholesterol + [Reduced NADPH---hemoprotein reductase] + Oxygen <=> Cholest-5-ene-3beta,7alpha,25-triol + [Oxidized NADPH---hemoprotein reductase] + H2O (R07209, EC 1.14.14.29). Catalysed by 25/26-hydroxycholesterol 7alpha-hydroxylase: 121356893.
  Cholest-5-ene-3beta,7alpha,25-triol => 7alpha,25-Dihydroxy-4-cholesten-3-one. Cholest-5-ene-3beta,7alpha,25-triol + NAD+ <=> 7alpha,25-Dihydroxy-4-cholesten-3-one + NADH + H+ (R08723, EC 1.1.1.181). Catalysed by cholest-5-ene-3beta,7alpha-diol 3beta-dehydrogenase: 121361860.
  Cholesterol => Cholest-5-ene-3beta,26-diol. Cholesterol + Oxygen + 2 H+ + 2 Reduced adrenal ferredoxin <=> Cholest-5-ene-3beta,26-diol + H2O + 2 Oxidized adrenal ferredoxin (R08505, EC 1.14.15.15). Catalysed by cholestanetriol 26-monooxygenase: 121356764.
  Cholest-5-ene-3beta,26-diol => 7alpha,27-Dihydroxycholesterol. Cholest-5-ene-3beta,26-diol + [Reduced NADPH---hemoprotein reductase] + Oxygen <=> 7alpha,27-Dihydroxycholesterol + [Oxidized NADPH---hemoprotein reductase] + H2O (R07372, EC 1.14.14.23, 1.14.14.29). Catalysed by cholesterol 7alpha-monooxygenase: 121356849; 25/26-hydroxycholesterol 7alpha-hydroxylase: 121356893.
  7alpha,27-Dihydroxycholesterol => 7alpha,26-Dihydroxy-4-cholesten-3-one. 7alpha,27-Dihydroxycholesterol + NAD+ <=> 7alpha,26-Dihydroxy-4-cholesten-3-one + NADH + H+ (R08724, EC 1.1.1.181). Catalysed by cholest-5-ene-3beta,7alpha-diol 3beta-dehydrogenase: 121361860.
  3beta-Hydroxy-5-cholestenoate => 3beta,7alpha-Dihydroxy-5-cholestenoate. 3beta-Hydroxy-5-cholestenoate + Oxygen + NADPH + H+ <=> 3beta,7alpha-Dihydroxy-5-cholestenoate + NADP+ + H2O (R08727, EC 1.14.14.29). Catalysed by 25/26-hydroxycholesterol 7alpha-hydroxylase: 121356893.
  3beta,7alpha-Dihydroxy-5-cholestenoate => 7alpha-Hydroxy-3-oxo-4-cholestenoate. 3beta,7alpha-Dihydroxy-5-cholestenoate + NAD+ <=> 7alpha-Hydroxy-3-oxo-4-cholestenoate + NADH + H+ (R08728, EC 1.1.1.181). Catalysed by cholest-5-ene-3beta,7alpha-diol 3beta-dehydrogenase: 121361860.
  3alpha,7alpha-Dihydroxy-5beta-cholestane => 3alpha,7alpha,12alpha-Trihydroxy-5beta-cholestane. 3alpha,7alpha-Dihydroxy-5beta-cholestane + [Reduced NADPH---hemoprotein reductase] + Oxygen <=> 3alpha,7alpha,12alpha-Trihydroxy-5beta-cholestane + [Oxidized NADPH---hemoprotein reductase] + H2O (R07204, EC 1.14.14.139). Catalysed by sterol 12-alpha-hydroxylase: 121365741.
  Glycine + Chenodeoxycholoyl-CoA => Glycochenodeoxycholate. Chenodeoxycholoyl-CoA + Glycine <=> Glycochenodeoxycholate + CoA (R08744, EC 2.3.1.65). Catalysed by bile acid-CoA:amino acid N-acyltransferase: 121355202.
  Taurine + Chenodeoxycholoyl-CoA => Taurochenodeoxycholate. Chenodeoxycholoyl-CoA + Taurine <=> Taurochenodeoxycholate + CoA (R08745, EC 2.3.1.65). Catalysed by bile acid-CoA:amino acid N-acyltransferase: 121355202.

Compounds on the reference map, across all species:
Glycine; Cholesterol; Taurine; Cholic acid; 3alpha,7alpha,12alpha-Trihydroxy-5beta-cholestan-26-al; Choloyl-CoA; Glycocholate; Chenodeoxycholate; 7alpha-Hydroxycholesterol; 3alpha,7alpha-Dihydroxy-5beta-cholestanate; 3alpha,7alpha,12alpha-Trihydroxy-5beta-cholestanoate; Taurocholate; Chenodeoxycholoyl-CoA; 3alpha,7alpha,26-Trihydroxy-5beta-cholestane; 3alpha,7alpha-Dihydroxy-5beta-cholestan-26-al; 3alpha,7alpha,12alpha,26-Tetrahydroxy-5beta-cholestane; (24E)-3alpha,7alpha-Dihydroxy-5beta-cholest-24-enoyl-CoA; (24R,25R)-3alpha,7alpha,24-Trihydroxy-5beta-cholestanoyl-CoA; 3alpha,7alpha-Dihydroxy-5beta-24-oxocholestanoyl-CoA; 7alpha-Hydroxy-5beta-cholestan-3-one; 3alpha,7alpha-Dihydroxy-5beta-cholestane; 7alpha,12alpha-Dihydroxy-5beta-cholestan-3-one; 3alpha,7alpha,12alpha-Trihydroxy-5beta-cholestane; 7alpha-Hydroxycholest-4-en-3-one; (24E)-3alpha,7alpha,12alpha-Trihydroxy-5beta-cholest-24-enoyl-CoA; Taurochenodeoxycholate; Glycochenodeoxycholate; 3alpha,7alpha,12alpha-Trihydroxy-5beta-24-oxocholestanoyl-CoA; 5beta-Cyprinolsulfate; 7alpha,27-Dihydroxycholesterol; Cerebrosterol; (24S)-Cholest-5-ene-3beta,7alpha,24-triol; 25-Hydroxycholesterol; Cholest-5-ene-3beta,7alpha,25-triol; Cholest-5-ene-3beta,26-diol; (25R)-3alpha,7alpha,12alpha-Trihydroxy-5beta-cholestan-26-oyl-CoA; (24R,25R)-3alpha,7alpha,12alpha,24-Tetrahydroxy-5beta-cholestanoyl-CoA; 7alpha,24-Dihydroxy-4-cholesten-3-one; 7alpha,25-Dihydroxy-4-cholesten-3-one; 3beta-Hydroxy-5-cholestenoate; 3beta,7alpha-Dihydroxy-5-cholestenoate; 7alpha,26-Dihydroxy-4-cholesten-3-one; 7alpha-Hydroxy-3-oxo-4-cholestenoate; 4-Cholesten-7alpha,12alpha-diol-3-one; (25S)-3alpha,7alpha,12alpha-Trihydroxy-5beta-cholestan-26-oyl-CoA; (25R)-3alpha,7alpha-Dihydroxy-5beta-cholestanoyl-CoA; (25S)-3alpha,7alpha-Dihydroxy-5beta-cholestanoyl-CoA

Modules complete in this genome:
  beta-Oxidation, peroxisome, tri/dihydroxycholestanoyl-CoA => choloyl/chenodeoxycholoyl-CoA (M00862)

Related pathways:
  Steroid biosynthesis
